One subsystem of ecMitoYeast_batch (mitoYeast-GEM), a genome-scale metabolic model of Saccharomyces cerevisiae S288C: 188 reactions and 19 genes (part 1 of 2).

reaction | equation | compartment | EC | gene rule | PMID
acetyl-CoA C-acyltransferase (palmitoyl-CoA) (No1) | 3-oxooctadecanoyl-CoA [peroxisome] + coenzyme A [peroxisome] + 1.8769e-05 holo_prot_P27796 [cytoplasm] → acetyl-CoA [peroxisome] + palmitoyl-CoA [peroxisome] | several | - | POT1 [YIL160C] | -
acyl-CoA oxidase (hexadecanoyl-CoA) (No1) | oxygen [peroxisome] + palmitoyl-CoA [peroxisome] + 3.5613e-06 holo_prot_P13711 [cytoplasm] → hexadec-2-enoyl-CoA [peroxisome] + hydrogen peroxide [peroxisome] | several | - | POX1 [YGL205W] | -
fatty-acid--CoA ligase (hexadecanoate) (reversible) (No1) | AMP [peroxisome] + diphosphate [peroxisome] + palmitoyl-CoA [peroxisome] + 0.00079271 holo_prot_P39518 [cytoplasm] → ATP [peroxisome] + coenzyme A [peroxisome] + palmitate [peroxisome] | several | - | FAA2 [YER015W] | -
fatty-acid--CoA ligase (hexadecanoate) (No1) | ATP [peroxisome] + coenzyme A [peroxisome] + palmitate [peroxisome] + 0.0095785 holo_prot_P39518 [cytoplasm] → AMP [peroxisome] + diphosphate [peroxisome] + palmitoyl-CoA [peroxisome] | several | - | FAA2 [YER015W] | -
acetyl-CoA C-acyltransferase (tetracosanoyl-CoA) (No1) | 3-oxohexacosanoyl-CoA [peroxisome] + coenzyme A [peroxisome] + 1.8769e-05 holo_prot_P27796 [cytoplasm] → acetyl-CoA [peroxisome] + tetracosanoyl-CoA [peroxisome] | several | - | POT1 [YIL160C] | -
acyl-CoA oxidase (tetracosanoyl-CoA) (No1) | oxygen [peroxisome] + tetracosanoyl-CoA [peroxisome] + 3.2337e-05 holo_prot_P13711 [cytoplasm] → hydrogen peroxide [peroxisome] + trans-tetracos-2-enoyl-CoA [peroxisome] | several | - | POX1 [YGL205W] | -
acetyl-CoA C-acyltransferase (myristoyl-CoA) (No1) | 3-oxopalmitoyl-CoA [peroxisome] + coenzyme A [peroxisome] + 1.8769e-05 holo_prot_P27796 [cytoplasm] → acetyl-CoA [peroxisome] + myristoyl-CoA [peroxisome] | several | - | POT1 [YIL160C] | -
acyl-CoA oxidase (tetradecanoyl-CoA) (No1) | myristoyl-CoA [peroxisome] + oxygen [peroxisome] + 3.2337e-05 holo_prot_P13711 [cytoplasm] → hydrogen peroxide [peroxisome] + trans-tetradec-2-enoyl-CoA [peroxisome] | several | - | POX1 [YGL205W] | -
fatty-acid--CoA ligase (tetradecanoate) (reversible) (No1) | AMP [peroxisome] + diphosphate [peroxisome] + myristoyl-CoA [peroxisome] + 0.00079271 holo_prot_P39518 [cytoplasm] → ATP [peroxisome] + coenzyme A [peroxisome] + myristate [peroxisome] | several | - | FAA2 [YER015W] | -
fatty-acid--CoA ligase (tetradecanoate) (No1) | ATP [peroxisome] + coenzyme A [peroxisome] + myristate [peroxisome] + 0.0095785 holo_prot_P39518 [cytoplasm] → AMP [peroxisome] + diphosphate [peroxisome] + myristoyl-CoA [peroxisome] | several | - | FAA2 [YER015W] | -
acetyl-CoA C-acyltransferase (lauroyl-CoA) (No1) | 3-oxotetradecanoyl-CoA [peroxisome] + coenzyme A [peroxisome] + 1.8769e-05 holo_prot_P27796 [cytoplasm] → acetyl-CoA [peroxisome] + lauroyl-CoA [peroxisome] | several | - | POT1 [YIL160C] | -
acyl-CoA oxidase (dodecanoyl-CoA) (No1) | lauroyl-CoA [peroxisome] + oxygen [peroxisome] + 3.2337e-05 holo_prot_P13711 [cytoplasm] → hydrogen peroxide [peroxisome] + trans-dodec-2-enoyl-CoA [peroxisome] | several | - | POX1 [YGL205W] | -
fatty-acid--CoA ligase (dodecanoate) (reversible) (No1) | AMP [peroxisome] + diphosphate [peroxisome] + lauroyl-CoA [peroxisome] + 0.00079271 holo_prot_P39518 [cytoplasm] → ATP [peroxisome] + coenzyme A [peroxisome] + laurate [peroxisome] | several | - | FAA2 [YER015W] | -
fatty-acid--CoA ligase (dodecanoate) (No1) | ATP [peroxisome] + coenzyme A [peroxisome] + laurate [peroxisome] + 0.0095785 holo_prot_P39518 [cytoplasm] → AMP [peroxisome] + diphosphate [peroxisome] + lauroyl-CoA [peroxisome] | several | - | FAA2 [YER015W] | -
acetyl-CoA C-acyltransferase (octanoyl-CoA) (No1) | 3-oxodecanoyl-CoA [peroxisome] + coenzyme A [peroxisome] + 1.8769e-05 holo_prot_P27796 [cytoplasm] → acetyl-CoA [peroxisome] + octanoyl-CoA [peroxisome] | several | - | POT1 [YIL160C] | -
acyl-CoA oxidase (octanoyl-CoA) (No1) | octanoyl-CoA [peroxisome] + oxygen [peroxisome] + 8.0051e-05 holo_prot_P13711 [cytoplasm] → hydrogen peroxide [peroxisome] + trans-oct-2-enoyl-CoA [peroxisome] | several | - | POX1 [YGL205W] | -
fatty-acid--CoA ligase (octanoate) (reversible) (No1) | AMP [peroxisome] + diphosphate [peroxisome] + octanoyl-CoA [peroxisome] + 0.00079271 holo_prot_P39518 [cytoplasm] → ATP [peroxisome] + coenzyme A [peroxisome] + octanoate [peroxisome] | several | - | FAA2 [YER015W] | -
fatty-acid--CoA ligase (octanoate) (No1) | ATP [peroxisome] + coenzyme A [peroxisome] + octanoate [peroxisome] + 0.0095785 holo_prot_P39518 [cytoplasm] → AMP [peroxisome] + diphosphate [peroxisome] + octanoyl-CoA [peroxisome] | several | - | FAA2 [YER015W] | -
acetyl-CoA C-acyltransferase (decanoyl-CoA) (No1) | 3-oxolauroyl-CoA [peroxisome] + coenzyme A [peroxisome] + 1.8769e-05 holo_prot_P27796 [cytoplasm] → acetyl-CoA [peroxisome] + decanoyl-CoA [peroxisome] | several | - | POT1 [YIL160C] | -
acyl-CoA oxidase (decanoyl-CoA) (No1) | decanoyl-CoA [peroxisome] + oxygen [peroxisome] + 0.00018155 holo_prot_P13711 [cytoplasm] → hydrogen peroxide [peroxisome] + trans-dec-2-enoyl-CoA [peroxisome] | several | - | POX1 [YGL205W] | -
fatty-acid--CoA ligase (decanoate) (reversible) (No1) | AMP [peroxisome] + decanoyl-CoA [peroxisome] + diphosphate [peroxisome] + 0.00079271 holo_prot_P39518 [cytoplasm] → ATP [peroxisome] + coenzyme A [peroxisome] + decanoate [peroxisome] | several | - | FAA2 [YER015W] | -
fatty-acid--CoA ligase (decanoate) (No1) | ATP [peroxisome] + coenzyme A [peroxisome] + decanoate [peroxisome] + 0.0095785 holo_prot_P39518 [cytoplasm] → AMP [peroxisome] + decanoyl-CoA [peroxisome] + diphosphate [peroxisome] | several | - | FAA2 [YER015W] | -
acyl-CoA oxidase (hexacosanoyl-CoA) (No1) | hexacosanoyl-CoA [peroxisome] + oxygen [peroxisome] + 3.2337e-05 holo_prot_P13711 [cytoplasm] → hydrogen peroxide [peroxisome] + trans-hexacos-2-enoyl-CoA [peroxisome] | several | - | POX1 [YGL205W] | -
mitochondrial alcohol dehydrogenase (arm) | acetaldehyde + H+ + NADH → pmet_r_0165 | mitochondrion | - | ADH4 [YGL256W] or ADH3 [YMR083W] | -
mitochondrial alcohol dehydrogenase (No1) | 3.0864e-07 holo_prot_P10127 + pmet_r_0165 → ethanol + NAD | mitochondrion | - | ADH4 [YGL256W] | -
mitochondrial alcohol dehydrogenase (No2) | 9.8155e-07 holo_prot_P07246 + pmet_r_0165 → ethanol + NAD | mitochondrion | - | ADH3 [YMR083W] | -
aldehyde dehydrogenase (2-methylbutanol, NAD) (arm) | 2-methylbutanal + H+ + NADH → pmet_r_0166 | cytoplasm | - | ADH5 [YBR145W] or SFA1 [YDL168W] or ADH1 [YOL086C] | -
aldehyde dehydrogenase (2-methylbutanol, NAD) (No1) | 3.1281e-05 holo_prot_P38113 + pmet_r_0166 → 2-methylbutanol + NAD | cytoplasm | - | ADH5 [YBR145W] | -
aldehyde dehydrogenase (2-methylbutanol, NAD) (No2) | 8.0515e-06 holo_prot_P32771 + pmet_r_0166 → 2-methylbutanol + NAD | cytoplasm | - | SFA1 [YDL168W] | -
aldehyde dehydrogenase (2-methylbutanol, NAD) (No3) | 3.0864e-07 holo_prot_P00330 + pmet_r_0166 → 2-methylbutanol + NAD | cytoplasm | - | ADH1 [YOL086C] | -
aldehyde dehydrogenase (2-methylbutanol, NAD) (arm) | 2-methylbutanal + H+ + NADH → pmet_r_0167 | mitochondrion | - | ADH4 [YGL256W] or ADH3 [YMR083W] | -
aldehyde dehydrogenase (2-methylbutanol, NAD) (No1) | 3.0864e-07 holo_prot_P10127 + pmet_r_0167 → 2-methylbutanol + NAD | mitochondrion | - | ADH4 [YGL256W] | -
aldehyde dehydrogenase (2-methylbutanol, NAD) (No2) | 3.1281e-05 holo_prot_P07246 + pmet_r_0167 → 2-methylbutanol + NAD | mitochondrion | - | ADH3 [YMR083W] | -
aldehyde dehydrogenase (2-phenylethanol, NAD) (arm) | H+ + NADH + phenylacetaldehyde → pmet_r_0169 | cytoplasm | - | ADH5 [YBR145W] or SFA1 [YDL168W] or ADH1 [YOL086C] | -
aldehyde dehydrogenase (2-phenylethanol, NAD) (No1) | 3.1281e-05 holo_prot_P38113 + pmet_r_0169 → 2-phenylethanol + NAD | cytoplasm | - | ADH5 [YBR145W] | -
aldehyde dehydrogenase (2-phenylethanol, NAD) (No2) | 8.0515e-06 holo_prot_P32771 + pmet_r_0169 → 2-phenylethanol + NAD | cytoplasm | - | SFA1 [YDL168W] | -
aldehyde dehydrogenase (2-phenylethanol, NAD) (No3) | 3.0864e-07 holo_prot_P00330 + pmet_r_0169 → 2-phenylethanol + NAD | cytoplasm | - | ADH1 [YOL086C] | -
aldehyde dehydrogenase (2-phenylethanol, NAD) (arm) | H+ + NADH + phenylacetaldehyde → pmet_r_0170 | mitochondrion | - | ADH4 [YGL256W] or ADH3 [YMR083W] | -
aldehyde dehydrogenase (2-phenylethanol, NAD) (No1) | 3.0864e-07 holo_prot_P10127 + pmet_r_0170 → 2-phenylethanol + NAD | mitochondrion | - | ADH4 [YGL256W] | -
aldehyde dehydrogenase (2-phenylethanol, NAD) (No2) | 3.1281e-05 holo_prot_P07246 + pmet_r_0170 → 2-phenylethanol + NAD | mitochondrion | - | ADH3 [YMR083W] | -
aldehyde dehydrogenase (acetylaldehyde, NAD) (No1) | acetaldehyde + H2O + NAD + 7.7375e-06 holo_prot_P46367 → acetate + 2 H+ + NADH | mitochondrion | - | ALD4 [YOR374W] | -
aldehyde dehydrogenase (acetylaldehyde, NADP) (arm) | acetaldehyde + H2O + NADP(+) → pmet_r_0175 | mitochondrion | - | ALD5 [YER073W] or ALD4 [YOR374W] | -
aldehyde dehydrogenase (acetylaldehyde, NADP) (No1) | 7.7375e-06 holo_prot_P40047 + pmet_r_0175 → acetate + 2 H+ + NADPH | mitochondrion | - | ALD5 [YER073W] | -
aldehyde dehydrogenase (acetylaldehyde, NADP) (No2) | 7.7375e-06 holo_prot_P46367 + pmet_r_0175 → acetate + 2 H+ + NADPH | mitochondrion | - | ALD4 [YOR374W] | -
aldehyde dehydrogenase (indole-3-acetaldehyde, NAD) (No1) | H2O + indol-3-ylacetaldehyde + NAD + 3.9085e-06 holo_prot_P46367 → 2 H+ + indole-3-acetate + NADH | mitochondrion | - | ALD4 [YOR374W] | -
aldehyde dehydrogenase (indole-3-acetaldehyde, NADP) (arm) | H2O + indol-3-ylacetaldehyde + NADP(+) → pmet_r_0178 | mitochondrion | - | ALD5 [YER073W] or ALD4 [YOR374W] | -
aldehyde dehydrogenase (indole-3-acetaldehyde, NADP) (No1) | 3.9085e-06 holo_prot_P40047 + pmet_r_0178 → 2 H+ + indole-3-acetate + NADPH | mitochondrion | - | ALD5 [YER073W] | -
aldehyde dehydrogenase (indole-3-acetaldehyde, NADP) (No2) | 3.9085e-06 holo_prot_P46367 + pmet_r_0178 → 2 H+ + indole-3-acetate + NADPH | mitochondrion | - | ALD4 [YOR374W] | -
aldehyde dehydrogenase (isoamyl alcohol, NAD) (arm) | 3-methylbutanal + H+ + NADH → pmet_r_0179 | cytoplasm | - | ADH5 [YBR145W] or SFA1 [YDL168W] or ADH1 [YOL086C] | -
aldehyde dehydrogenase (isoamyl alcohol, NAD) (No1) | 3.1281e-05 holo_prot_P38113 + pmet_r_0179 → isoamylol + NAD | cytoplasm | - | ADH5 [YBR145W] | -
aldehyde dehydrogenase (isoamyl alcohol, NAD) (No2) | 8.0515e-06 holo_prot_P32771 + pmet_r_0179 → isoamylol + NAD | cytoplasm | - | SFA1 [YDL168W] | -
aldehyde dehydrogenase (isoamyl alcohol, NAD) (No3) | 3.0864e-07 holo_prot_P00330 + pmet_r_0179 → isoamylol + NAD | cytoplasm | - | ADH1 [YOL086C] | -
aldehyde dehydrogenase (isoamyl alcohol, NAD) (arm) | 3-methylbutanal + H+ + NADH → pmet_r_0180 | mitochondrion | - | ADH4 [YGL256W] or ADH3 [YMR083W] | -
aldehyde dehydrogenase (isoamyl alcohol, NAD) (No1) | 3.0864e-07 holo_prot_P10127 + pmet_r_0180 → isoamylol + NAD | mitochondrion | - | ADH4 [YGL256W] | -
aldehyde dehydrogenase (isoamyl alcohol, NAD) (No2) | 3.1281e-05 holo_prot_P07246 + pmet_r_0180 → isoamylol + NAD | mitochondrion | - | ADH3 [YMR083W] | -
aldehyde dehydrogenase (isobutyl alcohol, NAD) (arm) | H+ + isobutyraldehyde + NADH → pmet_r_0182 | cytoplasm | - | ADH5 [YBR145W] or SFA1 [YDL168W] or ADH1 [YOL086C] | -
aldehyde dehydrogenase (isobutyl alcohol, NAD) (No1) | 3.1281e-05 holo_prot_P38113 + pmet_r_0182 → isobutanol + NAD | cytoplasm | - | ADH5 [YBR145W] | -
aldehyde dehydrogenase (isobutyl alcohol, NAD) (No2) | 8.0515e-06 holo_prot_P32771 + pmet_r_0182 → isobutanol + NAD | cytoplasm | - | SFA1 [YDL168W] | -
aldehyde dehydrogenase (isobutyl alcohol, NAD) (No3) | 3.0864e-07 holo_prot_P00330 + pmet_r_0182 → isobutanol + NAD | cytoplasm | - | ADH1 [YOL086C] | -
aldehyde dehydrogenase (isobutyl alcohol, NAD) (arm) | H+ + isobutyraldehyde + NADH → pmet_r_0183 | mitochondrion | - | ADH4 [YGL256W] or ADH3 [YMR083W] | -
aldehyde dehydrogenase (isobutyl alcohol, NAD) (No1) | 3.0864e-07 holo_prot_P10127 + pmet_r_0183 → isobutanol + NAD | mitochondrion | - | ADH4 [YGL256W] | -
aldehyde dehydrogenase (isobutyl alcohol, NAD) (No2) | 3.1281e-05 holo_prot_P07246 + pmet_r_0183 → isobutanol + NAD | mitochondrion | - | ADH3 [YMR083W] | -
aldehyde dehydrogenase (tryptophol, NAD) (arm) | H+ + indol-3-ylacetaldehyde + NADH → pmet_r_0186 | cytoplasm | - | ADH5 [YBR145W] or SFA1 [YDL168W] or ADH1 [YOL086C] | -
aldehyde dehydrogenase (tryptophol, NAD) (No1) | 3.1281e-05 holo_prot_P38113 + pmet_r_0186 → NAD + tryptophol | cytoplasm | - | ADH5 [YBR145W] | -
aldehyde dehydrogenase (tryptophol, NAD) (No2) | 8.0515e-06 holo_prot_P32771 + pmet_r_0186 → NAD + tryptophol | cytoplasm | - | SFA1 [YDL168W] | -
aldehyde dehydrogenase (tryptophol, NAD) (No3) | 3.0864e-07 holo_prot_P00330 + pmet_r_0186 → NAD + tryptophol | cytoplasm | - | ADH1 [YOL086C] | -
aldehyde dehydrogenase (tryptophol, NAD) (arm) | H+ + indol-3-ylacetaldehyde + NADH → pmet_r_0187 | mitochondrion | - | ADH4 [YGL256W] or ADH3 [YMR083W] | -
aldehyde dehydrogenase (tryptophol, NAD) (No1) | 3.0864e-07 holo_prot_P10127 + pmet_r_0187 → NAD + tryptophol | mitochondrion | - | ADH4 [YGL256W] | -
aldehyde dehydrogenase (tryptophol, NAD) (No2) | 3.1281e-05 holo_prot_P07246 + pmet_r_0187 → NAD + tryptophol | mitochondrion | - | ADH3 [YMR083W] | -
Aminobutyraldehyde dehydrogenase (No1) | 4-aminobutanal + H2O + NAD + 3.9085e-06 holo_prot_P46367 → gamma-aminobutyrate + 2 H+ + NADH | mitochondrion | - | ALD4 [YOR374W] | -
formaldehyde dehydrogenase (No1) | formaldehyde + glutathione + NAD + 0.00021701 holo_prot_P32771 → H+ + NADH + S-formylglutathione | cytoplasm | - | SFA1 [YDL168W] | -
N-formyltyrosine oxidase (No1) | H+ + 2 N-formyl-L-tyrosine + NADPH + 0.00010808 holo_prot_P21595 + 0.00010808 holo_prot_P21623 → N,N'-diformyldityrosine + NADP(+) | cytoplasm | - | DIT2 [YDR402C] and DIT1 [YDR403W] | -
aldehyde dehydrogenase (acetaldehyde, NADP) (No1) | acetaldehyde + H2O + NADP(+) + 1.2626e-05 holo_prot_P54115 → acetate + 2 H+ + NADPH | cytoplasm | - | ALD6 [YPL061W] | -
aldehyde dehydrogenase (indole-3-acetaldehyde, NADP) (No1) | H2O + indol-3-ylacetaldehyde + NADP(+) + 1.2626e-05 holo_prot_P54115 → 2 H+ + indole-3-acetate + NADPH | cytoplasm | - | ALD6 [YPL061W] | -
phytoceramidase (No1) | cerotic acid [endoplasmic reticulum] + phytosphingosine [endoplasmic reticulum] + 2.1701e-06 holo_prot_P21595 [cytoplasm] → ceramide-2 (C26) [endoplasmic reticulum] | several | - | DIT2 [YDR402C] | -
acetyl-CoA C-acyltransferase (acetyl-CoA) (No1) | coenzyme A [peroxisome] + acetoacetyl-CoA [peroxisome] + 1.8769e-05 holo_prot_P27796 [cytoplasm] → 2 acetyl-CoA [peroxisome] | several | - | POT1 [YIL160C] | -
acetyl-CoA C-acyltransferase (butanoyl-CoA) (No1) | coenzyme A [peroxisome] + 3-oxohexanoyl-CoA [peroxisome] + 1.8769e-05 holo_prot_P27796 [cytoplasm] → acetyl-CoA [peroxisome] + butanoyl-CoA [peroxisome] | several | - | POT1 [YIL160C] | -
acyl-CoA oxidase (butanoyl-CoA) (No1) | oxygen [peroxisome] + butanoyl-CoA [peroxisome] + 3.2337e-05 holo_prot_P13711 [cytoplasm] → hydrogen peroxide [peroxisome] + but-2-enoyl-CoA [peroxisome] | several | - | POX1 [YGL205W] | -
acetyl-CoA C-acyltransferase (hexanoyl-CoA) (No1) | coenzyme A [peroxisome] + 3-oxooctanoyl-CoA [peroxisome] + 1.8769e-05 holo_prot_P27796 [cytoplasm] → acetyl-CoA [peroxisome] + hexanoyl-CoA [peroxisome] | several | - | POT1 [YIL160C] | -
acyl-CoA oxidase (hexanoyl-CoA) (No1) | oxygen [peroxisome] + hexanoyl-CoA [peroxisome] + 3.2337e-05 holo_prot_P13711 [cytoplasm] → hydrogen peroxide [peroxisome] + trans-hex-2-enoyl-CoA [peroxisome] | several | - | POX1 [YGL205W] | -
acetyl-CoA C-acyltransferase (stearoyl-CoA) (No1) | coenzyme A [peroxisome] + 3-oxoicosanoyl-CoA [peroxisome] + 1.8769e-05 holo_prot_P27796 [cytoplasm] → acetyl-CoA [peroxisome] + stearoyl-CoA [peroxisome] | several | - | POT1 [YIL160C] | -
acyl-CoA oxidase (octadecanoyl-CoA) (No1) | oxygen [peroxisome] + stearoyl-CoA [peroxisome] + 3.2337e-05 holo_prot_P13711 [cytoplasm] → hydrogen peroxide [peroxisome] + trans-octadec-2-enoyl-CoA [peroxisome] | several | - | POX1 [YGL205W] | -
fatty-acid--CoA ligase (octadecanoate), peroxisome (reversible) (No1) | AMP [peroxisome] + diphosphate [peroxisome] + stearoyl-CoA [peroxisome] + 0.00079271 holo_prot_P39518 [cytoplasm] → ATP [peroxisome] + coenzyme A [peroxisome] + stearate [peroxisome] | several | - | FAA2 [YER015W] | -
fatty-acid--CoA ligase (octadecanoate), peroxisome (No1) | ATP [peroxisome] + coenzyme A [peroxisome] + stearate [peroxisome] + 0.0095785 holo_prot_P39518 [cytoplasm] → AMP [peroxisome] + diphosphate [peroxisome] + stearoyl-CoA [peroxisome] | several | - | FAA2 [YER015W] | -
acetyl-CoA C-acyltransferase (icosanoyl-CoA) (No1) | coenzyme A [peroxisome] + 3-oxodocosanoyl-CoA [peroxisome] + 1.8769e-05 holo_prot_P27796 [cytoplasm] → acetyl-CoA [peroxisome] + icosanoyl-CoA [peroxisome] | several | - | POT1 [YIL160C] | -
acyl-CoA oxidase (icosanoyl-CoA) (No1) | oxygen [peroxisome] + icosanoyl-CoA [peroxisome] + 3.2337e-05 holo_prot_P13711 [cytoplasm] → hydrogen peroxide [peroxisome] + trans-icos-2-enoyl-CoA [peroxisome] | several | - | POX1 [YGL205W] | -
acetyl-CoA C-acyltransferase (docosanoyl-CoA) (No1) | coenzyme A [peroxisome] + 3-oxotetracosanoyl-CoA [peroxisome] + 1.8769e-05 holo_prot_P27796 [cytoplasm] → acetyl-CoA [peroxisome] + docosanoyl-CoA [peroxisome] | several | - | POT1 [YIL160C] | -
acyl-CoA oxidase (docosanoyl-CoA) (No1) | oxygen [peroxisome] + docosanoyl-CoA [peroxisome] + 3.2337e-05 holo_prot_P13711 [cytoplasm] → hydrogen peroxide [peroxisome] + trans-docos-2-enoyl-CoA [peroxisome] | several | - | POX1 [YGL205W] | -
acetyl-CoA C-acyltransferase (cis-tetradec-7-enoyl-CoA) (No1) | coenzyme A [peroxisome] + 3-oxo-cis-hexadec-9-enoyl-CoA [peroxisome] + 1.8769e-05 holo_prot_P27796 [cytoplasm] → acetyl-CoA [peroxisome] + cis-tetradec-7-enoyl-CoA [peroxisome] | several | - | POT1 [YIL160C] | -
acyl-CoA oxidase (cis-tetradec-7-enoyl-CoA) (No1) | oxygen [peroxisome] + cis-tetradec-7-enoyl-CoA [peroxisome] + 3.2337e-05 holo_prot_P13711 [cytoplasm] → hydrogen peroxide [peroxisome] + trans-2,cis-7-tetradecadienoyl-CoA [peroxisome] | several | - | POX1 [YGL205W] | -
acetyl-CoA C-acyltransferase (cis-dodec-5-enoyl-CoA) (No1) | coenzyme A [peroxisome] + 3-oxo-cis-tetradec-7-enoyl-CoA [peroxisome] + 1.8769e-05 holo_prot_P27796 [cytoplasm] → acetyl-CoA [peroxisome] + cis-dodec-5-enoyl-CoA [peroxisome] | several | - | POT1 [YIL160C] | -
acyl-CoA oxidase (cis-dodec-5-enoyl-CoA) (No1) | oxygen [peroxisome] + cis-dodec-5-enoyl-CoA [peroxisome] + 3.2337e-05 holo_prot_P13711 [cytoplasm] → hydrogen peroxide [peroxisome] + trans-2,cis-5-dodecadienoyl-CoA [peroxisome] | several | - | POX1 [YGL205W] | -
delta3,delta2-enoyl-CoA isomerase (trans-2,cis-5-dodecadienoyl-CoA) (No1) | trans-2,cis-5-dodecadienoyl-CoA [peroxisome] + 4.2735e-05 holo_prot_Q05871 [cytoplasm] → trans-3,cis-5-dodecadienoyl-CoA [peroxisome] | several | - | ECI1 [YLR284C] | -
acetyl-CoA C-acyltransferase (cis-dec-3-enoyl-CoA) (No1) | coenzyme A [peroxisome] + 3-oxo-cis-dodec-5-enoyl-CoA [peroxisome] + 1.8769e-05 holo_prot_P27796 [cytoplasm] → acetyl-CoA [peroxisome] + cis-dec-3-enoyl-CoA [peroxisome] | several | - | POT1 [YIL160C] | -
delta3,delta2-enoyl-CoA isomerase (cis-dec-3-enoyl-CoA) (No1) | cis-dec-3-enoyl-CoA [peroxisome] + 4.2735e-05 holo_prot_Q05871 [cytoplasm] → trans-dec-2-enoyl-CoA [peroxisome] | several | - | ECI1 [YLR284C] | -
acetyl-CoA C-acyltransferase (cis-hexadec-7-enoyl-CoA) (No1) | coenzyme A [peroxisome] + 3-oxo-cis-octadec-9-enoyl-CoA [peroxisome] + 1.8769e-05 holo_prot_P27796 [cytoplasm] → acetyl-CoA [peroxisome] + cis-hexadec-7-enoyl-CoA [peroxisome] | several | - | POT1 [YIL160C] | -
acyl-CoA oxidase (cis-hexadec-7-enoyl-CoA) (No1) | oxygen [peroxisome] + cis-hexadec-7-enoyl-CoA [peroxisome] + 3.2337e-05 holo_prot_P13711 [cytoplasm] → hydrogen peroxide [peroxisome] + trans-2,cis-7-hexadecadienoyl-CoA [peroxisome] | several | - | POX1 [YGL205W] | -
acetyl-CoA C-acyltransferase (cis-tetradec-5-enoyl-CoA) (No1) | coenzyme A [peroxisome] + 3-oxo-cis-hexadec-7-enoyl-CoA [peroxisome] + 1.8769e-05 holo_prot_P27796 [cytoplasm] → acetyl-CoA [peroxisome] + cis-tetradec-5-enoyl-CoA [peroxisome] | several | - | POT1 [YIL160C] | -
acyl-CoA oxidase (cis-tetradec-5-enoyl-CoA) (No1) | oxygen [peroxisome] + cis-tetradec-5-enoyl-CoA [peroxisome] + 3.2337e-05 holo_prot_P13711 [cytoplasm] → hydrogen peroxide [peroxisome] + trans-2,cis-5-tetradecadienoyl-CoA [peroxisome] | several | - | POX1 [YGL205W] | -
delta3,delta2-enoyl-CoA isomerase (trans-2,cis-5-tetradecadienoyl-CoA) (No1) | trans-2,cis-5-tetradecadienoyl-CoA [peroxisome] + 4.2735e-05 holo_prot_Q05871 [cytoplasm] → trans-3,cis-5-tetradecadienoyl-CoA [peroxisome] | several | - | ECI1 [YLR284C] | -
acetyl-CoA C-acyltransferase (cis-dodec-3-enoyl-CoA) (No1) | coenzyme A [peroxisome] + 3-oxo-cis-tetradec-5-enoyl-CoA [peroxisome] + 1.8769e-05 holo_prot_P27796 [cytoplasm] → acetyl-CoA [peroxisome] + cis-dodec-3-enoyl-CoA [peroxisome] | several | - | POT1 [YIL160C] | -
delta3,delta2-enoyl-CoA isomerase (cis-dodec-3-enoyl-CoA) (No1) | cis-dodec-3-enoyl-CoA [peroxisome] + 4.2735e-05 holo_prot_Q05871 [cytoplasm] → trans-dodec-2-enoyl-CoA [peroxisome] | several | - | ECI1 [YLR284C] | -
delta3,delta2-enoyl-CoA isomerase (trans-dodec-3-enoyl-CoA) (No1) | trans-dodec-3-enoyl-CoA [peroxisome] + 4.2735e-05 holo_prot_Q05871 [cytoplasm] → trans-dodec-2-enoyl-CoA [peroxisome] | several | - | ECI1 [YLR284C] | -
delta3,delta2-enoyl-CoA isomerase (trans-tetradec-3-enoyl-CoA) (No1) | trans-tetradec-3-enoyl-CoA [peroxisome] + 4.2735e-05 holo_prot_Q05871 [cytoplasm] → trans-tetradec-2-enoyl-CoA [peroxisome] | several | - | ECI1 [YLR284C] | -
acetyl-CoA C-acetyltransferase (No1) | 2 acetyl-CoA + 3.0864e-07 holo_prot_P41338 → acetoacetyl-CoA + coenzyme A | cytoplasm | - | ERG10 [YPL028W] | -

Subsystem: Fatty acid degradation